One subsystem of EMBL GEMs Coprothermobacter platensis DSM 11748, a genome-scale metabolic model of Coprothermobacter platensis DSM 11748: 5 reactions and 4 genes.
The model file names no subsystems; reactions are grouped by the subsystem or pathway that their identifiers have in BiGG, VMH, KEGG or MetaCyc, so a group may be only a fragment of its pathway.

1. Histidase r, EC 4.3.1.3
   L-Histidine => Ammonium + Urocanate  (cytosol)
   Genes: WP_018963204.1

2. Urocanase, EC 4.2.1.49
   H2O + Urocanate => 4-Imidazolone-5-propanoate  (cytosol)
   Genes: WP_018963314.1

3. Imidazolonepropionase, EC 3.5.2.7
   H2O + 4-Imidazolone-5-propanoate => H+ + N-Formimidoyl-L-glutamate  (cytosol)
   Genes: WP_018963312.1

4. N-Formyl-L-glutamate amidohydrolase, EC 3.5.1.68
   H2O + N-Formyl-L-glutamate => Formate + L-Glutamate + 2 H+  (cytosol)

5. Phosphoribosylpyrophosphate synthetase, EC 2.7.6.1
   ATP + Alpha-D-Ribose 5-phosphate <=> AMP + H+ + 5-Phospho-alpha-D-ribose 1-diphosphate  (cytosol)
   Genes: WP_018963083.1

Subsystem: Histidine metabolism